One subsystem of AGORA2 Corynebacterium argentoratense DSM 44202, a genome-scale metabolic model of Corynebacterium argentoratense DSM 44202, version 2.01: 5 reactions and 3 genes.

reaction | equation | compartment | EC | gene rule | PMID
N-acetylglutamate synthase | Acetyl-CoA + L-glutamate → N-acetyl-L-glutamate(2-) + Coenzyme A + proton | cytosol | 2.3.1.1 | argJ | -
N-acetyl-g-glutamyl-phosphate reductase | 2-acetamido-5-oxopentanoate + Nicotinamide adenine dinucleotide phosphate + hydrogenphosphate ⇌ N-acetyl-L-gamma-glutamyl phosphate(3-) + proton + Nicotinamide adenine dinucleotide phosphate - reduced | cytosol | 1.2.1.38 | argC | -
L-Glutamate 5-Semialdehyde Dehydratase (Spontaneous) | L-Glutamate 5-semialdehyde → 1-Pyrroline-5-carboxylate + Water + proton | cytosol | - | - | -
ornithine carbamoyltransferase | Carbamoyl phosphate + Ornithine ⇌ L-citrulline + proton + hydrogenphosphate | cytosol | 2.1.3.3 | argF | -
Ornithine Decarboxylase | proton + Ornithine → Carbon dioxide + Putrescine | cytosol | 4.1.1.17 | - | -

Genes: argJ, argC, argF

Subsystem: Urea cycle